Cell wall organisation > cutin and suberin > export > wax lipid exporter (CER5)
Citrus clementina, MapMan bin assignment (PLAZA 5.0)

Identifier: 21.9.4.2
Parent bin: Cell wall organisation > cutin and suberin > export

Genes assigned to this bin (2):
- LOC18053068 (ABC transporter G family member 13)
- LOC18053067 (ABC transporter G family member 15)
